A KEGG organism pathway
Organism: Clarias gariepinus (North African catfish) (Eukaryotes > Animals > Fishes > Siluriformes)
Projected from a reference pathway through KEGG orthologs, so not all of it need apply to this organism.

[Interactions and regulation (reference wiring, genes placed by orthology)]
nrcama binds nrcama.
nrcama activates plxna2 group (plxna2, plxna1b, plxna3, plxna4, 128511287 [PLXNA]), ank2a/ank2b/ank3b, ezra and kcnq2b/kcnq2a/kcnq3.
ank2a/ank2b/ank3b binds sptbn4a group (sptbn4a, sptbn5, sptbn1, sptan1, sptbn2, 128508369 [SPTBN1_4_5], 128527786 [SPTBN1_4_5]).
ezra binds actb1/actb2.
f11r.1 binds f11r.1.
f11r.1 activates afdna, rapgef6/rapgef2a/rapgef2b, the complex of pard3aa + pard6b group (pard6b, pard6gb, pard6ga, pard6a) + prkci and tjp2a/128529788 [TJP2].
rapgef6/rapgef2a/rapgef2b activates rap1ab/rap1aa/rap1b.
afdna activates rap1ab/rap1aa/rap1b.
nfascb/nfasca binds nrcama.
cntn1a/cntn1b/cntn2 binds nrcama.
gldn binds nrcama.
ntn2/ntn1b/128526577 [NTN1] binds dcc.
dcc activates ptk2aa/ptk2ab, nck1b, pak1 and plcg1/plcg2.
ptk2aa/ptk2ab activates fyna group (fyna, fynb, src, 128511146 [SRC]).
fyna group activates rhoac group (rhoac, rhoca, rhocb, rhoaa, rhoab, 128511466 [RHOA]).
plcg1/plcg2 activates D-myo-Inositol 1,4,5-trisphosphate.
pak1 activates cdc42l2/cdc42/128515715 [CDC42] and rac1b/128541292 [RAC1].
nck1b activates cdc42l2/cdc42/128515715 [CDC42] and rac1b/128541292 [RAC1].
ntn2/ntn1b/128526577 [NTN1] binds the complex of unc5cb group (unc5cb, unc5da, unc5db, unc5b, unc5a) + dcc.
The complex of unc5cb group + dcc activates ptpn11b/ptpn11a.
src/128511146 [SRC] activates the complex of unc5cb group + dcc by phosphorylation.
ptk2aa/ptk2ab activates the complex of unc5cb group + dcc by phosphorylation.
itga5/itgb3b/itgb3a binds f11r.1.
itgb2 group (itgb2, 128506723 [ITGAL], 128506724 [ITGAL], 128506731 [ITGAL]) binds f11r.1.
jam2a group (jam2a, jam2b, jam3b, jam3a) binds jam2a/jam2b.
jam2a/jam2b activates the complex of pard3aa + pard6b group + prkci and tjp2a/128529788 [TJP2].
itga4/itgb1a/128513116 [ITGB1] binds jam2a/jam2b.
jam2a group binds jam3b/jam3a.
jam3b/jam3a activates the complex of pard3aa + pard6b group + prkci and tjp2a/128529788 [TJP2].
vsig8a/cxadr/vsig8b binds jam3b/jam3a.
itgb2 binds jam3b/jam3a.
l1cama binds l1cama.
l1cama activates kdr, fgfr1a, the complex of nrp1b/nrp1a + plxna2 group, ank2a/ank2b/ank3b and ezra.
cntn1a/cntn1b/cntn2 binds l1cama.
gldn binds nfascb/nfasca.
nfascb/nfasca activates ank2a/ank2b/ank3b, ezra and scn8aa/scn8ab.
slit1a/slit2 binds robo1 group (robo1, robo2, 128545645 [ROBO1], 128545554 [ROBO2]).
robo1 group activates abl1.
robo1 group inhibits akt3b group (akt3b, akt2, akt3a, akt1).
abl1 inhibits ctnnb1/128544436 [CTNNB1] by phosphorylation.
ctnnb1/128544436 [CTNNB1] binds cdh2/128527025 [CDH2].
akt3b group inhibits gsk3bb/gsk3ba by phosphorylation.
gsk3bb/gsk3ba inhibits ctnnb1/128544436 [CTNNB1] by phosphorylation.
robo3/128533538 [ROBO3] activates robo1 group.
itga5/itgb3b/itgb3a binds jam3b/jam3a.
igsf5a binds igsf5a.
igsf5a activates magi1b/magi1a.
jam3b/jam3a binds vsig8a/cxadr/vsig8b.
vsig8a/cxadr/vsig8b activates 128508334 [MPDZ], magi1b/magi1a and rapgef6.
magi1b/magi1a activates rap1ab/rap1aa/rap1b.
rapgef6 activates rap1ab/rap1aa/rap1b.
vsig8a/cxadr/vsig8b binds vsig8a/cxadr/vsig8b.
nrcama binds nfascb/nfasca.
The complex of cntnap1 + cntn1a/cntn1b binds nfascb/nfasca.
slit2 binds robo2/128545554 [ROBO2].
robo2/128545554 [ROBO2] inhibits nck1b.
nck1b activates the complex of wasla/128534583 [WASL] + pak4 group (pak4, pak6b, pak1, pak2a, pak2b, pak5, 128535857 [PAK6], 128511976 [PAK3]).
The complex of wasla/128534583 [WASL] + pak4 group activates actb1/actb2.
nphs1 activates nck1b.
esama/128532832 [ESAM] binds esama/128532832 [ESAM].
esama/128532832 [ESAM] activates magi1b/magi1a.
clmpb/clmpa binds clmpb/clmpa.
cntn1a/cntn1b binds cntn1a/cntn1b.
cntn1a/cntn1b activates epb41l2 group (epb41l2, epb41l3a, si:dkey-178k16.1, 128511131 [EPB41L1_2_3]) and fyna/fynb.
epb41l2 group binds sptan1/sptbn2.
nfascb/nfasca binds cntn1a/cntn1b.
l1cama binds cntn1a/cntn1b.
nrcama binds cntn1a/cntn1b.
ptprz1a/ptprz1b binds cntn1a/cntn1b.
cntn2 binds cntn2.
cntn2 activates epb41l2 group, kcna1a group (kcna1a, kcna1b, kcna2b, kcna4, kcna6a, 128527258 [KCNA2], 128533905 [KCNA6]) and lyn/128519073 [LYN].
cntnap1 activates cntn1a/cntn1b.
slit2 binds the complex of robo1/128545645 [ROBO1] + robo4.
The complex of robo1/128545645 [ROBO1] + robo4 activates unc5cb group, cdc42l2/cdc42/128515715 [CDC42], pxnb and git1.
unc5cb group inhibits kdr.
git1 inhibits arf6a/arf6b.
arf6a/arf6b activates rac1b/128541292 [RAC1].
pxnb inhibits arf6a/arf6b.
cdc42l2/cdc42/128515715 [CDC42] activates baiap2b/baiap2a/zgc:158689.
baiap2b/baiap2a/zgc:158689 indirectly activates actb1/actb2.
ptprdb group (ptprdb, ptprfb, ptprfa, ptprsa, 128508646 [PTPRD], 128512848 [PTPRS]) binds ptprdb group.
ptprdb group activates ppfia4 group (ppfia4, ppfia1, ppfia2, ppfia3), the complex of caskin1/si:dkeyp-9d4.3/128541539 [CASKIN] + caska/caskb and trioa/triob.
ppfia4 group activates erc1a/erc1b, rims1b/128529338 [RIMS1], git1 and grip2b/grip2a/grip1.
trioa/triob activates rhoac group and rac1b/128541292 [RAC1].
lrfn5a binds ptprdb group.
lrrc4bb/lrrc4ba binds ptprdb group.
lrrc4ca/lrrc4cb binds ptprfb/ptprfa.
ncam1a/ncam2b/ncam1b binds cntn2.
l1cama binds cntn2.
nrcama binds cntn2.
appa/appb binds cntn2.
ptprz1a/ptprz1b binds cntn2.
nphs1 binds nphs1.
nphs1 activates cd2ap and the complex of pard3aa + pard6b group + prkci.
nck1b indirectly activates wasla/128534583 [WASL].
wasla/128534583 [WASL] indirectly activates arpc5b group (arpc5b, arpc5la, arpc5a, arpc4l, arpc4, arpc3, arpc1b, arpc1a, actr3b, actr3, actr2a, actr2b, arpc2, zgc:86896, zgc:101810).
arpc5b group activates actb1/actb2.
cd2ap indirectly activates nphs2.
nphs2 activates trpc6a/trpc6b and actb1/actb2.
magi1b group (magi1b, magi1a, magi2b, magi2a) activates actb1/actb2.
ntrk3a/ntrk3b binds ptprsa/128512848 [PTPRS].
ptprsa/128512848 [PTPRS] activates ctnnb1/128544436 [CTNNB1] by dephosphorylation.
ctnnb1/128544436 [CTNNB1] binds cdh31.
slitrk5 group (slitrk5, slitrk5b, slitrk6, slitrk2, 128506219 [SLITRK1]) binds ptprsa/128512848 [PTPRS].
il1rapl1b/il1rapl1a binds ptprdb/128508646 [PTPRD].
ptprdb/128508646 [PTPRD] activates mtss2b group (mtss2b, mtss1, mtss1la, 128513315 [MTSS1], 128520170 [MTSS1]).
128533402 [IL1RAP] binds ptprdb/128508646 [PTPRD].
nlgn2b group (nlgn2b, nlgn4xa, nlgn3b, nlgn2a, nlgn4xb, nlgn3a, nlgn1) binds ptprdb/128508646 [PTPRD].
mpz binds mpz.
mpz activates pmp22b/pmp22a.
rhoca group (rhoac, rhoca, rhocb, rhoaa, rhoab, rac1b, 128511466 [RHOA], 128541292 [RAC1]) indirectly activates ptk2aa/ptk2ab, bcar1, pxnb and mylk2 group (mylk2, mylk4b, mylk3, mylka, mylkb, mylk4a, mylk5, 128520684 [MYLK]).
rhoca group activates msna/ezra/128506874 [RDX] and actn1/128512792 [ACTN1_4].
actn1/128512792 [ACTN1_4] binds actb1/actb2.
msna/ezra/128506874 [RDX] binds actb1/actb2.
prkcaa group (prkcaa, prkcab, prkcba, prkcbb, prkcg) indirectly activates mapk14b group (mapk14b, mapk12a, mapk14a, mapk13, mapk11, mapk12b, zgc:171775), mapk10 group (mapk10, mapk9, mapk8a, mapk8b) and mapk1/mapk3.
slitrk3b group (slitrk3b, slitrk3a, slitrk2, 128506219 [SLITRK1]) binds ptprdb/128508646 [PTPRD].
nectin3b group (nectin3b, nectin1a, nectin1b, nectin4b, nectin4a) binds nectin1a/nectin1b.
nectin1a/nectin1b activates afdna.
afdna activates lmo7a, ssx2ipa/si:ch211-286b5.4/128543166 [SSX2IP], actn1/128512792 [ACTN1_4], 128529510 [SORBS1], vcla/vclb and cdc42l2/cdc42/128515715 [CDC42].
ssx2ipa/si:ch211-286b5.4/128543166 [SSX2IP] activates actb1/actb2.
lmo7a activates actb1/actb2.
actn1/128512792 [ACTN1_4] activates actb1/actb2.
cdc42l2/cdc42/128515715 [CDC42] indirectly activates iqgap1.
rap1ab/rap1aa/rap1b indirectly activates iqgap1.
128529510 [SORBS1] activates actb1/actb2.
vcla/vclb activates actb1/actb2.
nectin3b/si:ch73-22o12.1 binds si:ch73-22o12.1.
si:ch73-22o12.1 activates afdna.
128511801 [TIGIT] binds si:ch73-22o12.1.
GD1b/D-Galactosyl-N-acetyl-D-galactosaminyl-(N-acetylneuraminyl)-D-galactosyl-D-glucosylceramide/N-Acetylneuraminyl-D-galactosyl-N-acetyl-D-galactosaminyl-(N-acetylneuraminyl)-D-galactosyl-D-glucosylceramide binds mag/128533135 [MAG].
mag/128533135 [MAG] activates tubb5 group (tubb5, tubb1, tubb2b, 128510102 [TUBA], 128532750 [TUBA]) and dynll2b/dynll1/dynll2a.
nectin1a group (nectin3b, nectin1a, nectin1b, nectin4b, nectin4a, si:ch73-22o12.1) binds nectin3b.
nectin3b activates afdna.
128511801 [TIGIT] binds nectin3b.
nectin1b group (nectin1a, nectin1b, nectin4b, nectin4a) binds nectin4b/nectin4a.
nectin4b/nectin4a activates afdna.
cadm4 group (cadm4, cadm1a, cadm1b, cadm2a, cadm2b, cadm3, nectin1a, nectin1b) binds cadm3.
cadm3 activates caska/caskb, mpp3b group (mpp3b, mpp3a, pals2b, pals2a) and epb41l2 group.
mpp3b group indirectly activates actb1/actb2.
caska/caskb indirectly activates actb1/actb2.
epb41l2 group indirectly activates actb1/actb2.
cadm1a group (cadm1a, cadm1b, cadm2a, cadm2b, nectin3b, cadm3) binds cadm1a/cadm1b.
cadm1a/cadm1b activates caska/caskb, mpp3b group and epb41l2 group.
128541505 [CD2] binds 128513451 [CD48].
128513451 [CD48] activates sh2d1aa/sh2d1ab/128506496 [SH2D1A], si:ch73-264p11.1, ptpn6/ptpn11b/ptpn11a, inpp5d and csk/128528272 [CSK].
sh2d1aa/sh2d1ab/128506496 [SH2D1A] activates fyna/fynb/lck.
fyna/fynb/lck activates prkcq and inpp5d by phosphorylation.
inpp5d indirectly activates dok2.
dok2 indirectly activates rasa1a.
si:ch73-264p11.1 activates fyna/fynb.
fyna/fynb activates plcg1/plcg2 by phosphorylation.
plcg1/plcg2 indirectly activates Calcium cation.
plcg1/plcg2 indirectly activates mapk1/mapk3.
si:cabz01074946.1 binds si:cabz01074946.1.
si:cabz01074946.1 activates sh2d1aa/sh2d1ab/128506496 [SH2D1A], si:ch73-264p11.1, ptpn6/ptpn11b/ptpn11a, inpp5d and csk/128528272 [CSK].
128545693 [CRTAM] binds cadm1a/cadm1b.
grb2a/grb2b activates lcp2a.
grb2a/grb2b indirectly activates pik3r1 group (pik3r1, pik3r3b, pik3cd, pik3cb, pik3ca, zgc:158659).
pik3r1 group indirectly activates akt3b group.
akt3b group inhibits foxo1a/foxo1b by phosphorylation.
128532824 [CD80] binds si:dkey-1h24.6.
si:dkey-1h24.6 activates pik3r1 group and grb2a/grb2b.
pik3r1 group indirectly activates pdpk1a/pdpk1b.
pdpk1a/pdpk1b indirectly activates akt3b group.
nectin3b/si:ch73-22o12.1 binds 128511801 [TIGIT].
128511801 [TIGIT] activates grb2a/grb2b.
grb2a/grb2b activates inpp5d.
inpp5d indirectly inhibits map2k1/map2k2b/map2k2a, pik3r1 group and traf6.

[Genes]
mylk2 (128510656): myosin-light-chain kinase [K00907; EC 2.7.11.18]
mylk4b (128514722): myosin-light-chain kinase [K00907; EC 2.7.11.18]
mylk3 (128519266): myosin-light-chain kinase [K00907; EC 2.7.11.18]
128520684: myosin-light-chain kinase [K00907; EC 2.7.11.18]
mylka (128524073): myosin-light-chain kinase [K00907; EC 2.7.11.18]
mylkb (128526611): myosin-light-chain kinase [K00907; EC 2.7.11.18]
mylk4a (128531628): myosin-light-chain kinase [K00907; EC 2.7.11.18]
mylk5 (128544356): myosin-light-chain kinase [K00907; EC 2.7.11.18]
pik3cd (128510281): phosphatidylinositol-4,5-bisphosphate 3-kinase catalytic subunit alpha/beta/delta [K00922; EC 2.7.1.153]
zgc:158659 (128510418): phosphatidylinositol-4,5-bisphosphate 3-kinase catalytic subunit alpha/beta/delta [K00922; EC 2.7.1.153]
pik3cb (128513009): phosphatidylinositol-4,5-bisphosphate 3-kinase catalytic subunit alpha/beta/delta [K00922; EC 2.7.1.153]
pik3ca (128542817): phosphatidylinositol-4,5-bisphosphate 3-kinase catalytic subunit alpha/beta/delta [K00922; EC 2.7.1.153]
plcg1 (128509935): phosphatidylinositol phospholipase C, gamma-1 [K01116; EC 3.1.4.11]
ctnnb1 (128520149): catenin beta 1 [K02105]
128544436: catenin beta 1 [K02105]
pik3r1 (128512005): phosphoinositide-3-kinase regulatory subunit alpha/beta/delta [K02649]
pik3r3b (128526368): phosphoinositide-3-kinase regulatory subunit alpha/beta/delta [K02649]
prkcaa (128526302): classical protein kinase C alpha type [K02677; EC 2.7.11.13]
prkcab (128544453): classical protein kinase C alpha type [K02677; EC 2.7.11.13]
gsk3bb (128506536): glycogen synthase kinase 3 beta [K03083; EC 2.7.11.26]
gsk3ba (128523985): glycogen synthase kinase 3 beta [K03083; EC 2.7.11.26]
inpp5d (128526556): phosphatidylinositol-3,4,5-trisphosphate 5-phosphatase 1 [K03084; EC 3.1.3.86]
traf6 (128519127): TNF receptor-associated factor 6 [K03175; EC 2.3.2.27]
fga (128506213): fibrinogen alpha chain [K03903]
fgb (128506210): fibrinogen beta chain [K03904]
fgg (128517112): fibrinogen gamma chain [K03905]
pard3aa (128519882): partitioning defective protein 3 [K04237]
rasa1a (128509027): Ras GTPase-activating protein 1 [K04352]
rap1ab (128511223): Ras-related protein Rap-1A [K04353]
rap1aa (128530017): Ras-related protein Rap-1A [K04353]
fgfr1a (128529916): fibroblast growth factor receptor 1 [K04362; EC 2.7.10.1]
grb2a (128526138): growth factor receptor-bound protein 2 [K04364]
grb2b (128544070): growth factor receptor-bound protein 2 [K04364]
map2k1 (128528276): mitogen-activated protein kinase kinase 1 [K04368; EC 2.7.12.2]
map2k2b (128513324): mitogen-activated protein kinase kinase 2 [K04369; EC 2.7.12.2]
map2k2a (128542987): mitogen-activated protein kinase kinase 2 [K04369; EC 2.7.12.2]
mapk1 (128509292): mitogen-activated protein kinase 1/3 [K04371; EC 2.7.11.24]
mapk3 (128544434): mitogen-activated protein kinase 1/3 [K04371; EC 2.7.11.24]
128541292: Ras-related C3 botulinum toxin substrate 1 [K04392]
rac1b (128544162): Ras-related C3 botulinum toxin substrate 1 [K04392]
cdc42l2 (128509943): cell division control protein 42 [K04393]
cdc42 (128511417): cell division control protein 42 [K04393]
128515715: cell division control protein 42 [K04393]
pak1 (128527986): p21-activated kinase 1 [K04409; EC 2.7.11.1]
pak2a (128525090): p21-activated kinase 2 [K04410; EC 2.7.11.1]
pak2b (128542916): p21-activated kinase 2 [K04410; EC 2.7.11.1]
mapk10 (128507295): mitogen-activated protein kinase 8/9/10 (c-Jun N-terminal kinase) [K04440; EC 2.7.11.24]
mapk9 (128507970): mitogen-activated protein kinase 8/9/10 (c-Jun N-terminal kinase) [K04440; EC 2.7.11.24]
mapk8a (128529461): mitogen-activated protein kinase 8/9/10 (c-Jun N-terminal kinase) [K04440; EC 2.7.11.24]
mapk8b (128541086): mitogen-activated protein kinase 8/9/10 (c-Jun N-terminal kinase) [K04440; EC 2.7.11.24]
zgc:171775 (128510275): p38 MAP kinase [K04441; EC 2.7.11.24]
mapk14b (128511335): p38 MAP kinase [K04441; EC 2.7.11.24]
mapk12a (128527683): p38 MAP kinase [K04441; EC 2.7.11.24]
mapk14a (128529881): p38 MAP kinase [K04441; EC 2.7.11.24]
mapk13 (128530004): p38 MAP kinase [K04441; EC 2.7.11.24]
mapk11 (128534052): p38 MAP kinase [K04441; EC 2.7.11.24]
mapk12b (128534053): p38 MAP kinase [K04441; EC 2.7.11.24]
akt3b (128506413): RAC serine/threonine-protein kinase [K04456; EC 2.7.11.1]
akt2 (128528375): RAC serine/threonine-protein kinase [K04456; EC 2.7.11.1]
akt3a (128528685): RAC serine/threonine-protein kinase [K04456; EC 2.7.11.1]
akt1 (128535613): RAC serine/threonine-protein kinase [K04456; EC 2.7.11.1]
rhoac (128510179): Ras homolog gene family, member A [K04513]
128511466: Ras homolog gene family, member A [K04513]
rhoca (128527172): Ras homolog gene family, member A [K04513]
rhocb (128529958): Ras homolog gene family, member A [K04513]
rhoaa (128530222): Ras homolog gene family, member A [K04513]
rhoab (128530370): Ras homolog gene family, member A [K04513]
appa (128506232): amyloid beta A4 protein [K04520]
appb (128524285): amyloid beta A4 protein [K04520]
128533402: interleukin 1 receptor accessory protein [K04723]
scn8aa (128510017): voltage-gated sodium channel type VIII alpha [K04840]
scn8ab (128526234): voltage-gated sodium channel type VIII alpha [K04840]
kcna1a (128531731): potassium voltage-gated channel Shaker-related subfamily A member 1 [K04874]
kcna1b (128533904): potassium voltage-gated channel Shaker-related subfamily A member 1 [K04874]
kcna2b (128510835): potassium voltage-gated channel Shaker-related subfamily A member 2 [K04875]
128527258: potassium voltage-gated channel Shaker-related subfamily A member 2 [K04875]
kcna4 (128519414): potassium voltage-gated channel Shaker-related subfamily A member 4 [K04877]
kcna6a (128531750): potassium voltage-gated channel Shaker-related subfamily A member 6 [K04879]
128533905: potassium voltage-gated channel Shaker-related subfamily A member 6 [K04879]
kcnq2b (128527246): potassium voltage-gated channel KQT-like subfamily member 2 [K04927]
kcnq2a (128529912): potassium voltage-gated channel KQT-like subfamily member 2 [K04927]
kcnq3 (128513497): potassium voltage-gated channel KQT-like subfamily member 3 [K04928]
trpc6a (128507231): transient receptor potential cation channel subfamily C member 6 [K04969]
trpc6b (128527795): transient receptor potential cation channel subfamily C member 6 [K04969]
kdr (128515037): kinase insert domain protein receptor [K05098; EC 2.7.10.1]
ntrk3a (128532366): neurotrophic tyrosine kinase, receptor type 3 [K05101; EC 2.7.10.1]
ntrk3b (128542547): neurotrophic tyrosine kinase, receptor type 3 [K05101; EC 2.7.10.1]
il1rapl1b (128518825): interleukin 1 receptor accessory protein-like [K05170]
il1rapl1a (128524276): interleukin 1 receptor accessory protein-like [K05170]
128532824: CD80 antigen [K05412]
zgc:158689 (128519832): BAI1-associated protein 2 [K05627]
baiap2b (128541456): BAI1-associated protein 2 [K05627]
baiap2a (128544426): BAI1-associated protein 2 [K05627]
magi2b (128531602): atrophin-1 interacting protein 1 [K05629]
magi2a (128534256): atrophin-1 interacting protein 1 [K05629]
magi1b (128511212): atrophin-1 interacting protein 3 (BAI1-associated protein 1) [K05631]
magi1a (128529890): atrophin-1 interacting protein 3 (BAI1-associated protein 1) [K05631]
cdh31 (128519549): cadherin 1, type 1, E-cadherin [K05689]
actb1 (128506450): actin beta/gamma 1 [K05692]
actb2 (128518866): actin beta/gamma 1 [K05692]
ptprfb (128512715): receptor-type tyrosine-protein phosphatase F [K05695; EC 3.1.3.48]
ptprfa (128527053): receptor-type tyrosine-protein phosphatase F [K05695; EC 3.1.3.48]
ptpn6 (128520034): tyrosine-protein phosphatase non-receptor type 6 [K05697; EC 3.1.3.48]
128512792: actinin alpha 1/4 [K05699]
actn1 (128528579): actinin alpha 1/4 [K05699]
vcla (128528769): vinculin [K05700]
vclb (128541147): vinculin [K05700]
afdna (128515241): afadin [K05702]
fyna (128535666): tyrosine-protein kinase Fyn [K05703; EC 2.7.10.2]
fynb (128545733): tyrosine-protein kinase Fyn [K05703; EC 2.7.10.2]
src (128510346): tyrosine-protein kinase Src [K05704; EC 2.7.10.2]
128511146: tyrosine-protein kinase Src [K05704; EC 2.7.10.2]
128506723: integrin alpha-M-like [K05718]
128506724: integrin alpha-L-like [K05718]
128506731: integrin alpha-M-like [K05718]
128513116: integrin beta 1 [K05719]
itgb1a (128520101): integrin beta 1 [K05719]
ptk2aa (128518816): focal adhesion kinase 1 [K05725; EC 2.7.10.2]
ptk2ab (128519769): focal adhesion kinase 1 [K05725; EC 2.7.10.2]
bcar1 (128527875): breast cancer anti-estrogen resistance 1 [K05726]
128528272: C-terminal Src kinase [K05728; EC 2.7.10.4]
csk (128531747): C-terminal Src kinase [K05728; EC 2.7.10.4]
128511976: p21-activated kinase 3 [K05733; EC 2.7.11.1]
pak4 (128533250): serine/threonine-protein kinase PAK 4 [K05734; EC 2.7.11.1]
pak6b (128515201): p21-activated kinase 6 [K05735; EC 2.7.11.1]
128535857: p21-activated kinase 6 [K05735; EC 2.7.11.1]
pak5 (128515257): p21-activated kinase 5 [K05736; EC 2.7.11.1]
git1 (128532955): G protein-coupled receptor kinase interactor 1 [K05737]
arpc5b (128512294): actin related protein 2/3 complex, subunit 5 [K05754]
arpc5la (128529729): actin related protein 2/3 complex, subunit 5 [K05754]
arpc5a (128533534): actin related protein 2/3 complex, subunit 5 [K05754]
arpc4l (128511091): actin related protein 2/3 complex, subunit 4 [K05755]
arpc4 (128527168): actin related protein 2/3 complex, subunit 4 [K05755]
arpc3 (128507564): actin related protein 2/3 complex, subunit 3 [K05756]
arpc1b (128519058): actin related protein 2/3 complex, subunit 1A/1B [K05757]
arpc1a (128519487): actin related protein 2/3 complex, subunit 1A/1B [K05757]
zgc:86896 (128544640): actin related protein 2/3 complex, subunit 1A/1B [K05757]
arpc2 (128524512): actin related protein 2/3 complex, subunit 2 [K05758]
pxnb (128529844): paxillin [K05760]
128506874: radixin [K05762]
msna (128512010): moesin [K05763]
lyn (128512826): tyrosine-protein kinase Lyn [K05854; EC 2.7.10.2]
128519073: tyrosine-protein kinase Lyn [K05854; EC 2.7.10.2]
lck (128535515): lymphocyte cell-specific protein tyrosine kinase [K05856; EC 2.7.10.2]
plcg2 (128527688): phosphatidylinositol phospholipase C, gamma-2 [K05859; EC 3.1.4.11]
prkci (128528712): atypical protein kinase C iota type [K06069; EC 2.7.11.13]
nectin1a (128507483): poliovirus receptor-related protein 1 [K06081]
nectin1b (128528035): poliovirus receptor-related protein 1 [K06081]
lmo7a (128524201): F-box protein 20 [K06084]
si:ch211-286b5.4 (128506883): synovial sarcoma, X breakpoint 2 interacting protein [K06085]
ssx2ipa (128523550): synovial sarcoma, X breakpoint 2 interacting protein [K06085]
128543166: synovial sarcoma, X breakpoint 2 interacting protein [K06085]
128529510: sorbin and SH3 domain containing protein 1 [K06086]
f11r.1 (128512663): junctional adhesion molecule 1 [K06089]
pard6b (128510836): partitioning defective protein 6 [K06093]
pard6gb (128515556): partitioning defective protein 6 [K06093]
pard6ga (128520590): partitioning defective protein 6 [K06093]
pard6a (128527687): partitioning defective protein 6 [K06093]
128508334: multiple PDZ domain protein [K06095]
128529788: tight junction protein 2 [K06098]
tjp2a (128545630): tight junction protein 2 [K06098]
caska (128523665): calcium/calmodulin-dependent serine protein kinase [K06103; EC 2.7.11.1]
caskb (128526263): calcium/calmodulin-dependent serine protein kinase [K06103; EC 2.7.11.1]
sptan1 (128507382): spectrin alpha, non-erythrocytic (fodrin) [K06114]
128508369: spectrin beta, non-erythrocytic 1/4/5 [K06115]
sptbn4a (128512424): spectrin beta, non-erythrocytic 1/4/5 [K06115]
128527786: spectrin beta, non-erythrocytic 1/4/5 [K06115]
sptbn5 (128535519): spectrin beta, non-erythrocytic 1/4/5 [K06115]
sptbn1 (128543129): spectrin beta, non-erythrocytic 1/4/5 [K06115]
pdpk1a (128518996): 3-phosphoinositide dependent protein kinase-1 [K06276; EC 2.7.11.1]
pdpk1b (128520792): 3-phosphoinositide dependent protein kinase-1 [K06276; EC 2.7.11.1]
128541505: T-cell surface glycoprotein CD2 [K06449]
itgb2 (128524067): integrin beta 2 [K06464]
si:dkey-1h24.6 (128506684): CD28 antigen [K06470]
128513451: SLAM family member 9-like [K06479]
itga4 (128523932): integrin alpha 4 [K06483]
itga5 (128510443): integrin alpha 5 [K06484]
ncam1a (128507248): (RefSeq) neural cell adhesion molecule 1a isoform X1 [K06491]
ncam2b (128524589): (RefSeq) neural cell adhesion molecule 2 isoform X1 [K06491]
ncam1b (128533021): (RefSeq) neural cell adhesion molecule 1b isoform X1 [K06491]
itgb3b (128540961): integrin beta 3 [K06493]
itgb3a (128544856): integrin beta 3 [K06493]
si:cabz01074946.1 (128520380): CD84 antigen [K06511]
si:ch73-22o12.1 (128519958): poliovirus receptor-related protein 2 [K06531]
l1cama (128510887): L1 cell adhesion molecule [K06550]
nectin3b (128507482): poliovirus receptor-related protein 3 [K06592]
nectin4b (128513047): poliovirus receptor-related 4 [K06593]
nectin4a (128530734): poliovirus receptor-related 4 [K06593]
abl1 (128512166): abelson tyrosine-protein kinase 1 [K06619; EC 2.7.10.2]
nrp1b (128512771): neuropilin 1 [K06724]
nrp1a (128520878): neuropilin 1 [K06724]
jam2a (128506265): junctional adhesion molecule 2 [K06735]
jam2b (128524287): junctional adhesion molecule 2 [K06735]
cdh2 (128515088): cadherin 2, type 1, N-cadherin [K06736]
128527025: cadherin 2, type 1, N-cadherin [K06736]
robo1 (128532637): roundabout, axon guidance receptor 1 [K06753]
128545645: roundabout, axon guidance receptor 1 [K06753]
robo2 (128532872): roundabout, axon guidance receptor 2 [K06754]
128545554: roundabout, axon guidance receptor 2 [K06754]
128533538: roundabout, axon guidance receptor 3 [K06755]
robo3 (128545617): roundabout, axon guidance receptor 3 [K06755]
nrcama (128506452): neuronal cell adhesion molecule [K06756]
nfascb (128510732): neurofascin [K06757]
nfasca (128511181): neurofascin [K06757]
cntn1a (128510915): (RefSeq) contactin-1a isoform X1 [K06759]
cntn1b (128534617): (RefSeq) contactin 1b isoform X1 [K06759]
cntn2 (128511458): (RefSeq) contactin-2 [K06760]
dcc (128511777): deleted in colorectal carcinoma [K06765]
mpz (128512972): myelin protein zero [K06770]
128533135: myelin associated glycoprotein [K06771]
mag (128533732): myelin associated glycoprotein [K06771]
ptprdb (128508396): receptor-type tyrosine-protein phosphatase delta [K06777; EC 3.1.3.48]
128508646: receptor-type tyrosine-protein phosphatase delta [K06777; EC 3.1.3.48]
128512848: receptor-type tyrosine-protein phosphatase S [K06778; EC 3.1.3.48]
ptprsa (128542957): receptor-type tyrosine-protein phosphatase S [K06778; EC 3.1.3.48]
cadm3 (128513387): cell adhesion molecule 3 [K06780]
cadm1a (128507407): cell adhesion molecule 1 [K06781]
cadm1b (128533671): cell adhesion molecule 1 [K06781]
cadm2a (128505756): cell adhesion molecule 2 [K06782]
cadm2b (128532599): cell adhesion molecule 2 [K06782]
cadm4 (128520828): cell adhesion molecule 4 [K06783]
robo4 (128545361): roundabout, axon guidance receptor 4 [K06784]
jam3b (128507732): junctional adhesion molecule 3 [K06785]
jam3a (128532752): junctional adhesion molecule 3 [K06785]
igsf5a (128545431): junctional adhesion molecule 4 [K06786]
128532832: endothelial cell adhesion molecule [K06787]
esama (128545602): endothelial cell adhesion molecule [K06787]
vsig8a (128505428): coxsackievirus and adenovirus receptor [K06788]
cxadr (128505757): coxsackievirus and adenovirus receptor [K06788]
vsig8b (128530353): coxsackievirus and adenovirus receptor [K06788]
clmpb (128528273): adipocyte-specific adhesion molecule [K06789]
clmpa (128545374): adipocyte-specific adhesion molecule [K06789]
plxna2 (128510363): plexin A [K06820]
128511287: plexin A [K06820]
plxna1b (128526223): plexin A [K06820]
plxna3 (128529971): plexin A [K06820]
plxna4 (128534158): plexin A [K06820]
slit1a (128508600): slit 1 [K06838]
slit2 (128508574): slit 2 [K06839]
ntn2 (128520407): netrin 1 [K06843]
128526577: netrin 1 [K06843]
ntn1b (128544157): netrin 1 [K06843]
foxo1a (128533117): forkhead box protein O1 [K07201]
foxo1b (128545700): forkhead box protein O1 [K07201]
ptpn11b (128510784): tyrosine-protein phosphatase non-receptor type 11 [K07293; EC 3.1.3.48]
ptpn11a (128545768): tyrosine-protein phosphatase non-receptor type 11 [K07293; EC 3.1.3.48]
lcp2a (128507353): lymphocyte cytosolic protein 2 [K07361]
nck1b (128519980): NCK adaptor protein 1 [K07365]
128510102: tubulin alpha-1A chain-like [K07374]
128532750: tubulin alpha chain-like isoform X1 [K07374]
tubb5 (128520406): tubulin beta-5 chain [K07375]
tubb1 (128526631): tubulin beta-1 chain [K07375]
tubb2b (128529895): tubulin beta-2b chain [K07375]
nlgn2b (128505596): neuroligin [K07378]
nlgn4xa (128506814): neuroligin [K07378]
nlgn3b (128512360): neuroligin [K07378]
nlgn2a (128518818): neuroligin [K07378]
nlgn4xb (128524630): neuroligin [K07378]
nlgn3a (128532218): neuroligin [K07378]
nlgn1 (128543067): neuroligin [K07378]
cntnap1 (128544945): contactin associated protein 1 [K07379]
unc5cb (128505763): netrin receptor unc-5 [K07521]
unc5da (128508016): netrin receptor unc-5 [K07521]
unc5db (128509106): netrin receptor unc-5 [K07521]
unc5b (128529267): netrin receptor unc-5 [K07521]
unc5a (128545110): netrin receptor unc-5 [K07521]
lrrc4ca (128514938): netrin-G1 ligand [K07523]
lrrc4cb (128518287): netrin-G1 ligand [K07523]
rap1b (128534206): Ras-related protein Rap-1B [K07836]
arf6a (128515065): ADP-ribosylation factor 6 [K07941]
arf6b (128535791): ADP-ribosylation factor 6 [K07941]
si:ch73-264p11.1 (128513920): SH2 domain-containing protein 1B [K07989]
128506496: SH2 domain-containing protein 1A [K07990]
sh2d1aa (128512529): SH2 domain-containing protein 1A [K07990]
sh2d1ab (128531728): SH2 domain-containing protein 1A [K07990]
ezra (128536143): ezrin [K08007]
rapgef2a (128508353): Rap guanine nucleotide exchange factor 2 [K08018]
rapgef2b (128531573): Rap guanine nucleotide exchange factor 2 [K08018]
rapgef6 (128507369): Rap guanine nucleotide exchange factor 6 [K08020]
ptprz1a (128510286): receptor-type tyrosine-protein phosphatase zeta [K08114; EC 3.1.3.48]
ptprz1b (128534169): receptor-type tyrosine-protein phosphatase zeta [K08114; EC 3.1.3.48]
trioa (128519253): triple functional domain protein [K08810; EC 2.7.11.1]
triob (128519969): triple functional domain protein [K08810; EC 2.7.11.1]
ank2a (128508273): ankyrin-2 [K09255]
ank2b (128524573): ankyrin-2 [K09255]
ank3b (128541108): ankyrin-3 [K09259]
myh9b (128515718): myosin heavy chain 9/10/11/14 [K10352]
myh10 (128526600): myosin heavy chain 9/10/11/14 [K10352]
128526753: myosin heavy chain 9/10/11/14 [K10352]
myh11a (128526841): myosin heavy chain 9/10/11/14 [K10352]
dynll2b (128508069): dynein light chain LC8-type [K10418]
dynll1 (128530091): dynein light chain LC8-type [K10418]
dynll2a (128533368): dynein light chain LC8-type [K10418]
zgc:153867 (128510204): myosin light chain 6 [K12751]
myl6 (128526376): myosin light chain 6 [K12751]
myl9a (128510122): myosin regulatory light chain 9 [K12755]
myl9b (128526301): myosin regulatory light chain 9 [K12755]
myl12.1 (128522841): myosin regulatory light chain 12 [K12757]
128526661: myosin regulatory light chain 12 [K12757]
cd2ap (128511369): CD2-associated protein [K13738]
rims1b (128506327): regulating synaptic membrane exocytosis protein 1 [K15291]
128529338: regulating synaptic membrane exocytosis protein 1 [K15291]
erc1a (128531758): ELKS/RAB6-interacting/CAST family member 1 [K16072]
erc1b (128534247): ELKS/RAB6-interacting/CAST family member 1 [K16072]
128511801: T-cell immunoreceptor with Ig and ITIM domains [K16350]
lrfn5a (128536259): leucine-rich repeat and fibronectin type-III domain-containing protein 5 isoform X1 [K16358]
lrrc4bb (128519946): netrin-G3 ligand [K16360]
lrrc4ba (128544076): netrin-G3 ligand [K16360]
128545693: cytotoxic and regulatory T-cell molecule [K16361]
gldn (128527512): gliomedin [K16364]
iqgap1 (128518626): Ras GTPase-activating-like protein IQGAP1 [K16848]
actr2a (128507060): actin-related protein 2 [K17260]
actr2b (128529335): actin-related protein 2 [K17260]
zgc:101810 (128533015): actin-related protein 2 [K17260]
prkcq (128534235): novel protein kinase C theta type [K18052; EC 2.7.11.13]
nphs2 (128543110): podocin [K18268]
actr3b (128519800): actin-related protein 3 [K18584]
actr3 (128524076): actin-related protein 3 [K18584]
pmp22b (128541172): peripheral myelin protein 22 [K19289]
pmp22a (128544170): peripheral myelin protein 22 [K19289]
prkcba (128506244): classical protein kinase C beta type [K19662; EC 2.7.11.13]
prkcbb (128544355): classical protein kinase C beta type [K19662; EC 2.7.11.13]
prkcg (128520512): classical protein kinase C gamma type [K19663; EC 2.7.11.13]
128513315: metastasis suppressor protein 1 [K20128]
mtss2b (128518604): metastasis suppressor protein 1 [K20128]
128520170: metastasis suppressor protein 1 [K20128]
mtss1 (128526666): metastasis suppressor protein 1 [K20128]
mtss1la (128527782): metastasis suppressor protein 1 [K20128]
dok2 (128530557): docking protein 2 [K20234]
grip2b (128511231): glutamate receptor-interacting protein [K20251]
grip2a (128530561): glutamate receptor-interacting protein [K20251]
grip1 (128534283): glutamate receptor-interacting protein [K20251]
si:dkeyp-9d4.3 (128506602): CASK-interacting protein [K21952]
128541539: CASK-interacting protein [K21952]
caskin1 (128545014): CASK-interacting protein [K21952]
wasla (128511332): neural Wiskott-Aldrich syndrome protein [K23612]
128534583: neural Wiskott-Aldrich syndrome protein [K23612]
sptbn2 (128512018): spectrin beta, non-erythrocytic 2 [K23932]
si:dkey-178k16.1 (128510285): band 4.1-like protein 1/2/3 [K23961]
128511131: band 4.1-like protein 1/2/3 [K23961]
epb41l2 (128517513): band 4.1-like protein 1/2/3 [K23961]
epb41l3a (128519981): band 4.1-like protein 1/2/3 [K23961]
mpp3b (128541746): MAGUK p55 subfamily member 3 [K24049]
mpp3a (128544554): MAGUK p55 subfamily member 3 [K24049]
nphs1 (128533487): nephrin [K24496]
128506219: SLIT and NTRK-like protein 1 [K25832]
slitrk2 (128531371): SLIT and NTRK-like protein 2 [K25833]
slitrk3b (128525031): SLIT and NTRK-like protein 3 [K25834]
slitrk3a (128527671): SLIT and NTRK-like protein 3 [K25834]
slitrk5 (128507064): SLIT and NTRK-like protein 5 [K25836]
slitrk5b (128523798): SLIT and NTRK-like protein 5 [K25836]
slitrk6 (128506688): SLIT and NTRK-like protein 6 [K25837]
ppfia4 (128511135): liprin-alpha [K26226]
ppfia1 (128527585): liprin-alpha [K26226]
ppfia2 (128534048): liprin-alpha [K26226]
ppfia3 (128544620): liprin-alpha [K26226]
pals2b (128516050): MAGUK p55 subfamily member 6 [K28619]
pals2a (128519758): MAGUK p55 subfamily member 6 [K28619]

Name of this pathway: IgSF CAM signaling - Clarias gariepinus (North African catfish)
KEGG pathway cgar04517
